One subsystem of AGORA2 Eggerthella lenta RC46F, a genome-scale metabolic model of Eggerthella lenta RC46F, version 2.01: 14 reactions and 40 genes.

1. O3-Acetyl-L-serine acetate-lyase (adding 3,4-dihydroxypyridin-1-yl)
   3,4-Dihydroxypyridine + O-Acetyl-L-serine ⇌ 3-(3,4-Dihydroxypyridin-1-yl)-L-alanine + Acetate + 2 H+  (cytosol)
   Genes: Eggerthella_lenta_RC46F.CDS.122 or Eggerthella_lenta_RC46F.CDS.2472_CDS or Eggerthella_lenta_RC46F.CDS.2535 or Eggerthella_lenta_RC46F.CDS.2535_CDS or Eggerthella_lenta_RC46F.CDS.2472 or Eggerthella_lenta_RC46F.CDS.122_CDS

2. aspartate kinase, irreversible
   L-aspartate + ATP → 4-Phospho-L-aspartate + ADP  (cytosol)
   Genes: (Eggerthella_lenta_RC46F.CDS.2948 or Eggerthella_lenta_RC46F.CDS.2948_CDS) or (Eggerthella_lenta_RC46F.CDS.22_CDS or Eggerthella_lenta_RC46F.CDS.22)

3. aspartate-semialdehyde dehydrogenase, EC 1.2.1.11
   L-Aspartate 4-semialdehyde + NADP+ + phosphate ⇌ 4-Phospho-L-aspartate + H+ + NADPH  (cytosol)
   Genes: (Eggerthella_lenta_RC46F.CDS.2949 or Eggerthella_lenta_RC46F.CDS.2949_CDS) or (Eggerthella_lenta_RC46F.CDS.2949_CDS or Eggerthella_lenta_RC46F.CDS.2949)

4. choline dehydrogenase, EC 1.1.1.-, 1.1.1.1
   Choline + NAD+ → betaine aldehyde + H+ + NADH  (cytosol)
   Genes: (Eggerthella_lenta_RC46F.CDS.609 or Eggerthella_lenta_RC46F.CDS.609_CDS) or (Eggerthella_lenta_RC46F.CDS.171_CDS or Eggerthella_lenta_RC46F.CDS.171)

5. glycine cleavage complex, EC 2.1.2.10
   S-Aminomethyldihydrolipoylprotein + 5,6,7,8-Tetrahydrofolate → Dihydrolipolprotein + 5,10-Methylenetetrahydrofolate + Ammonium  (cytosol)
   Genes: Eggerthella_lenta_RC46F.CDS.2784 or Eggerthella_lenta_RC46F.CDS.2784_CDS

6. Glycine Hydroxymethyltransferase, Reversible, EC 2.1.2.1
   L-serine + 5,6,7,8-Tetrahydrofolate ⇌ Glycine + H2O + 5,10-Methylenetetrahydrofolate  (cytosol)
   Genes: Eggerthella_lenta_RC46F.CDS.1018 or Eggerthella_lenta_RC46F.CDS.1018_CDS

7. Threonine Aldolase, EC 4.1.2.5
   L-threonine ⇌ Acetaldehyde + Glycine  (cytosol)
   Genes: Eggerthella_lenta_RC46F.CDS.1296 or Eggerthella_lenta_RC46F.CDS.1296_CDS

8. homoserine dehydrogenase (NADH), EC 1.1.1.3
   L-homoserine + NAD+ ⇌ L-Aspartate 4-semialdehyde + H+ + NADH  (cytosol)
   Genes: (Eggerthella_lenta_RC46F.CDS.1566 or Eggerthella_lenta_RC46F.CDS.1566_CDS) or (Eggerthella_lenta_RC46F.CDS.1566 or Eggerthella_lenta_RC46F.CDS.1566_CDS)

9. homoserine dehydrogenase (NADPH), EC 1.1.1.3
   L-homoserine + NADP+ ⇌ L-Aspartate 4-semialdehyde + H+ + NADPH  (cytosol)
   Genes: (Eggerthella_lenta_RC46F.CDS.1566 or Eggerthella_lenta_RC46F.CDS.1566_CDS) or (Eggerthella_lenta_RC46F.CDS.1566_CDS or Eggerthella_lenta_RC46F.CDS.1566)

10. homoserine kinase, EC 2.7.1.39
   ATP + L-homoserine → ADP + H+ + O-phosphonato-L-homoserine(2-)  (cytosol)
   Genes: Eggerthella_lenta_RC46F.CDS.508 or Eggerthella_lenta_RC46F.CDS.508_CDS

11. Threonine Synthase, EC 4.2.3.1
   H2O + O-phosphonato-L-homoserine(2-) → phosphate + L-threonine  (cytosol)
   Genes: Eggerthella_lenta_RC46F.CDS.2839_CDS or Eggerthella_lenta_RC46F.CDS.2839

12. 3-Phospho-D-glycerateNAD+ 2-oxidoreductase, EC 1.1.1.95
   3-Phospho-D-glycerate + NAD+ ⇌ 3-phosphonatooxypyruvate(3-) + H+ + NADH  (cytosol)
   Genes: Eggerthella_lenta_RC46F.CDS.2943 or Eggerthella_lenta_RC46F.CDS.2943_CDS or Eggerthella_lenta_RC46F.CDS.269 or Eggerthella_lenta_RC46F.CDS.269_CDS or Eggerthella_lenta_RC46F.CDS.1091 or Eggerthella_lenta_RC46F.CDS.814 or Eggerthella_lenta_RC46F.CDS.814_CDS or Eggerthella_lenta_RC46F.CDS.1091_CDS

13. Phosphoserine Transaminase, EC 2.6.1.52
   3-phosphonatooxypyruvate(3-) + L-glutamate → 2-Oxoglutarate + O-Phospho-L-serine  (cytosol)
   Genes: Eggerthella_lenta_RC46F.CDS.376 or Eggerthella_lenta_RC46F.CDS.376_CDS

14. Phosphoserine Phosphatase (L-Serine), EC 3.1.3.3
   H2O + O-Phospho-L-serine → phosphate + L-serine  (cytosol)
   Genes: Eggerthella_lenta_RC46F.CDS.312 or Eggerthella_lenta_RC46F.CDS.312_CDS or Eggerthella_lenta_RC46F.CDS.508_CDS or Eggerthella_lenta_RC46F.CDS.508

Subsystem: Glycine, serine, alanine, and threonine metabolism